Organism: Kosakonia oryziphila. Proteins placed by automatic annotation (unreviewed entries).

Sub-pathway: 1-deoxy-D-xylulose 5-phosphate from D-glyceraldehyde 3-phosphate and pyruvate
Step 1 of 1: 1-deoxy-D-xylulose-5-phosphate synthase (EC 2.2.1.7). Genes: dxs (GA0061070_103150, A0A1C4F5H0)
  D-glyceraldehyde 3-phosphate + pyruvate + H(+) = 1-deoxy-D-xylulose 5-phosphate + CO2 [RHEA:12605]

Pathway: 1-deoxy-D-xylulose 5-phosphate biosynthesis (metabolic intermediate biosynthesis) in Kosakonia oryziphila.
